Acetyl-CoA biosynthesis in Urinicoccus massiliensis

Class: Metabolic intermediate biosynthesis. Proteins placed by automatic annotation (unreviewed entries).

Sub-pathway: acetyl-CoA from acetate
Step 1 of 2: acetate kinase (EC 2.7.2.1). Genes: ackA (NCTC13150_00961, A0A8H2M4S2)
  acetate + ATP = acetyl phosphate + ADP [RHEA:11352]
